Coenzyme A biosynthesis in Rubellimicrobium thermophilum DSM 16684

Class: Cofactor biosynthesis. Proteins placed by automatic annotation (unreviewed entries).

Sub-pathway: CoA from (R)-pantothenate
Step 1 of 5: pantothenate kinase (EC 2.7.1.33). Genes: coaX (ruthe_01444, S9QZ59)
  (R)-pantothenate + ATP = (R)-4'-phosphopantothenate + ADP + H(+) [RHEA:16373]
Step 3 of 5: phosphopantothenoylcysteine decarboxylase (EC 4.1.1.36); phosphopantothenate--cysteine ligase (CTP) (EC 6.3.2.5). Genes: coaBC (ruthe_02099, S9SE76)
  N-[(R)-4-phosphopantothenoyl]-L-cysteine + H(+) = (R)-4'-phosphopantetheine + CO2 [RHEA:16793]
  (R)-4'-phosphopantothenate + L-cysteine + CTP = N-[(R)-4-phosphopantothenoyl]-L-cysteine + CMP + diphosphate + H(+) [RHEA:19397]
Step 4 of 5: pantetheine-phosphate adenylyltransferase (EC 2.7.7.3). Genes: coaD (ruthe_01131, S9R330)
  (R)-4'-phosphopantetheine + ATP + H(+) = 3'-dephospho-CoA + diphosphate [RHEA:19801]
Step 5 of 5: dephospho-CoA kinase (EC 2.7.1.24). Genes: coaE (ruthe_02235, S9QSS1)
  3'-dephospho-CoA + ATP = ADP + CoA + H(+) [RHEA:18245]
